Pyridoxine 5'-phosphate biosynthesis in Achromobacter pestifer

Class: Cofactor biosynthesis. Proteins placed by automatic annotation (unreviewed entries).

Sub-pathway: pyridoxine 5'-phosphate from D-erythrose 4-phosphate
Step 3 of 5: phosphoserine transaminase (EC 2.6.1.52). Genes: serC (LMG3431_03940, A0A6S6ZKI1), serC (FOC84_16965, A0A7D4E1B9)
  O-phospho-L-serine + 2-oxoglutarate = 3-phosphooxypyruvate + L-glutamate [RHEA:14329]
  4-(phosphooxy)-L-threonine + 2-oxoglutarate = (R)-3-hydroxy-2-oxo-4-phosphooxybutanoate + L-glutamate [RHEA:16573]
Step 3 of 5: phosphoserine transaminase (EC 2.6.1.52). Genes: serC (FOC84_04025, A0A7D4HR75)
  4-(phosphooxy)-L-threonine + 2-oxoglutarate = (R)-3-hydroxy-2-oxo-4-phosphooxybutanoate + L-glutamate [RHEA:16573]
  O-phospho-L-serine + 2-oxoglutarate = 3-phosphooxypyruvate + L-glutamate [RHEA:14329]
Step 5 of 5: pyridoxine 5'-phosphate synthase (EC 2.6.99.2). Genes: pdxJ (LMG3431_01807, A0A6S6YR51), pdxJ (FOC84_23980, A0A7D4IKR8)
  3-amino-2-oxopropyl phosphate + 1-deoxy-D-xylulose 5-phosphate = pyridoxine 5'-phosphate + phosphate + 2 H2O + H(+) [RHEA:15265]
